Spermidine biosynthesis in Allostigmatella aurantiaca

Class: Amine and polyamine biosynthesis. Proteins placed by automatic annotation (unreviewed entries).

Sub-pathway: spermidine from putrescine
Step 1 of 1: spermidine synthase (EC 2.5.1.16). Genes: speE (SAMN05444354_109192, A0A1H7TWM3)
  S-adenosyl 3-(methylsulfanyl)propylamine + putrescine = S-methyl-5'-thioadenosine + spermidine + H(+) [RHEA:12721]
